Reactions with no subsystem in Leptospira sp. mild_001
Subsystem of 2838238.5 (emmamglass/PATHGENN), a genome-scale metabolic model of Leptospira sp. mild_001. It holds 102 reactions and 157 genes.
Gene identifiers with a prefix, such as lil:LB_327, appear to be sequence matches in KEGG and can belong to other species.

- Citrate <=> Isocitrate in the cytosol. Aconitate Hydratase, Glyoxysome (EC 4.2.1.3), encoded by lil:LB_327 or hyf:DTO96_101282.
- N-Acetylmuramoyl-Ala + H2O <=> N-Acetyl-D-muramoate + L-Alanine in the cytosol. N-Acetylmuramoyl-Ala amidohydrolase (EC 3.5.1.28), encoded by cpo:COPRO5265_1143 or roc:HF520_02550 or lie:LIF_A0392 or lil:LA_2200 or lic:LIC_10739 or lys:LBYS11_15145 or tfr:BR63_15455.
- 0.5 L-Alanine + 0.25 L-Arginine + 0.5 L-Asparagine + 0.5 L-Aspartate + 0.05 L-Cysteine + 0.25 L-Glutamine + 0.5 L-Glutamate + 0.5 Glycine + 0.05 L-Histidine + 0.5 L-Isoleucine + 0.5 L-Leucine + 0.5 L-Lysine + 0.25 L-Methionine + 0.5 L-Phenylalanine + 0.25 L-Proline + 0.5 L-Serine + 0.5 L-Threonine + 0.05 L-Tryptophan + 0.25 L-Tyrosine + 0.5 L-Valine + H2O + 20 ATP => Protein biosynthesis + 20 ADP + 20 Phosphate in the cytosol. Protein biosynthesis, no gene assigned.
- 0.4 Protein biosynthesis + 0.15 RNA transcription + 0.05 DNA replication + 0.05 Lipid + 0.2 Cofactor Pool + 20 H2O + 20 ATP => Biomass + 20 ADP + 20 Phosphate in the cytosol. Biomass Reaction, no gene assigned.
- dTDPglucose <=> dTDP-galactose in the cytosol. dTDPglucose 4-epimerase (EC 5.1.3.2), encoded by lil:LA_3948 or lis:LIL_12325 or lil:LA_4261 or fcr:HYN56_01755.
- ATP + Adenylylselenate <=> 3'-Phosphoadenylylselenate + ADP + H+ in the cytosol. ATP:adenylylsulfate 3'-phosphotransferase (EC 2.7.1.25), encoded by trb:HB776_07385 or mym:A176_004709 or azc:AZC_0928 or aol:S58_11700 or tmo:TMO_0687 or nmv:NITMOv2_0338.
- 2 GTP <=> cdiGMP + 2 PPi + 2 H+ in the cytosol. Pled (EC 2.7.7.65), encoded by tjr:TherJR_1765 or dsf:UWK_03168 or tph:TPChic_0981 or mthr:MSTHT_0740 or pdx:Psed_6431 or ppd:Ppro_1380 or ppsc:EHS13_33865 or dwd:DSCW_34400 or acy:Anacy_4400 or afw:Anae109_2257 or slac:SKTS_23530 or scl:sce1764 or pace:A6070_09145 or acp:A2cp1_2585 or psyh:D0S48_12660 or des:DSOUD_1479 or sua:Saut_0637 or mpy:Mpsy_1340 or amyy:YIM_28115 or dms:E8L03_02300 or mmet:MCMEM_0128 or csq:CSCA_1240 or paco:AACT_2886 or gsb:GSUB_11755 or ccz:CCALI_01052 or cale:FDN13_13375 or gba:J421_2715 or synp:Syn7502_00472 or tkm:TK90_0100 or dto:TOL2_C38020 or awa:AA650_14330 or mbu:Mbur_1899 or mbu:Mbur_2108 or csn:Cyast_1025 or samy:DB32_003169 or kst:KSMBR1_1896.
- H2O + cdiGMP <=> 5'-Phosphoguanylyl(3'->5')guanosine + H+ in the cytosol. Phosphodiesterase (Misleading) (EC 3.1.4.52), encoded by salh:HMF8227_02526 or gxl:H845_1457 or enf:AKI40_0896 or mad:HP15_p187g91 or scot:HBA18_16695 or vas:GT360_09370 or kor:AWR26_15100 or lew:DAI21_21145 or amac:MASE_09290 or keu:S101446_00590.
- Base Q + tRNA guanine <=> tRNA queuine + Guanine in the cytosol. tRNA-guanine:queuine tRNA-ribosyltransferase (EC 2.4.2.29), encoded by lil:LA_3095 or psf:PSE_3210.
- tRNA with a 3' cytidine + CTP <=> tRNA with a 3' CC + PPi + H+ in the cytosol. CTP:tRNA cytidylyltransferase (EC 2.7.7.72), encoded by lbi:LEPBI_I2850 or bba:Bd1820 or fmo:C4N19_00565 or sth:STH1805.
- tRNA with a 3' CC + ATP <=> tRNA with a 3' CCA end + PPi + H+ in the cytosol. ATP:tRNA adenylyltransferase (EC 2.7.7.72), encoded by lbi:LEPBI_I2850 or bba:Bd1820 or fmo:C4N19_00565 or sth:STH1805.
- H2O + Melibiose <=> Galactose + ALPHA-D-GLUCOSE in the cytosol. Melibiose Galactohydrolase (Glc-A), encoded by lis:LIL_12491.
- Adenosine 3-5-bisphosphate + H2O => Phosphate + AMP in the cytosol. 3'(2'),5'-BISPHOSPHATE-NUCLEOTIDASE-RXN (EC 3.1.3.7), encoded by kst:KSMBR1_2007 or dat:HRM2_10850.
- 3 Quinolinate + H+ + 5 PRPP => 13 CO + 6 PPi + 3 Nicotinate ribonucleotide in the cytosol. Nicotinate Nucleotide Pyrophosphate Phosphoribosyltransferase Carboxylating, encoded by lil:LA_3086.
- Acyl-[acyl-carrier protein] + NADP <=> trans-2,3-Dehydroacyl-[acyl-carrier protein] + NADPH + H+ in the cytosol. 1.3.1.10-RXN (EC 1.3.1.104, 1.3.1.39), encoded by lkm:EFP84_19320.
- H2S2O3 + O-Acetyl-L-serine + trdrd <=> Sulfite + trdox + Acetate + H+ + L-Cysteine in the cytosol. O3-Acetyl-L-serine acetate-lyase (adding hydrogen sulfide) (EC 2.5.1.47, 2.5.1.49), encoded by lil:LA_2062 or lil:LA_2097 or lil:LA_1719.
- Citrate <=> Acetate + Oxaloacetate in the cytosol. Citrate Oxaloacetate-Lyase (Forming Acetate From The Pro-S Carboxymethyl Group Of Citrate) (EC 4.1.3.6), encoded by lil:LA_2841.
- 3 H2O + NADP + H2S <=> NADPH + 5 H+ + Sulfite in the cytosol. Hydrogen Sulfide Nadp Oxidoreductase, encoded by ppse:BN5_0692.
- L-Cysteine + O-Succinyl-L-homoserine => Cystathionine + Succinate + H+ in the cytosol. O-Succinylhomoserine (Thiol)-Lyase (EC 2.5.1.48), encoded by lil:LA_0113.
- Glycine + H+ + L-Cysteine + D-Xylulose5-phosphate + O-Acetyl-L-homoserine => 3 H2O + CO2 + NH3 + Pyruvate + Acetate + GABA + 4-Methyl-5--2-phosphoethyl-thiazole in the cytosol. thiazole phosphate synthesis (xylulose 5-phosphate), yeast-specific, no gene assigned.
- Lipoamide + Pyruvate + H+ => S-Acetyldihydrolipoamide + CO2 in the cytosol. PYRUVATEDECARB-RXN (EC 1.2.4.1), encoded by lil:LA_2010 or lil:LA_2009.
- Pyruvate + 2-Hydroxyethyl-ThPP <=> TPP + (2S)-2-hydroxy-2-methyl-3-oxobutanoate in the cytosol. (S)-2-Acetolactate pyruvate-lyase (carboxylating) (EC 2.2.1.6), encoded by lil:LA_2569 or lic:LIC_12764 or rub:GBA63_11955 or lil:LA_2570.
- 2-Oxobutyrate + 2-Hydroxyethyl-ThPP <=> TPP + 2-Aceto-2-hydroxybutanoate in the cytosol. (S)-2-Aceto-2-hydroxybutanoate pyruvate-lyase (carboxylating) (EC 2.2.1.6), encoded by lil:LA_2569 or lic:LIC_12764 or rub:GBA63_11955 or lil:LA_2570.
- Pyruvate + 2-Hydroxyethyl-ThPP <=> TPP + ALCTT in the cytosol. 2-Acetolactate pyruvate-lyase (carboxylating) (EC 2.2.1.6), encoded by lil:LA_2569 or lic:LIC_12764 or rub:GBA63_11955 or lil:LA_2570.
- UDP-N-acetylglucosamine + [Protein]-L-serine <=> UDP + [Protein]-3-O-(N-acetyl-D-glucosaminyl)-L-serine in the cytosol. UDP-N-acetyl-D-glucosamine:protein-O-beta-N-acetyl-D-glucosaminyl transferase (EC 2.4.1.255), encoded by sye:Syncc9902_0114 or hadh:FRZ61_40400 or tvi:Thivi_0880 or mthd:A3224_11795.
- Riboflavin + NADH + 2 H+ <=> Reduced riboflavin + NAD in the cytosol. Reduced-Riboflavin:Nad+ Oxidoreductase (EC 1.5.1.30, 1.5.1.41), encoded by lje:BUE77_07795.
- NADH + FAD + H+ <=> NAD + FADH2 in the cytosol. Fadh2:Nad+ Oxidoreductase (EC 1.5.1.37), encoded by lje:BUE77_07795.
- Se-Methylselenocysteine + (5-L-Glutamyl)-peptide <=> 5-L-Glutamyl-Se-methylselenocysteine + Peptide in the cytosol. (5-L-Glutamyl)-Peptide:Se-Methylselenocysteine 5-Glutamyltransferase (EC 2.3.2.2), encoded by hpaz:K756_11830 or lic:LIC_11813.
- Leukotriene C4 + H2O <=> LTD4 + 2-Aminoglutaric acid in the cytosol. gamma-glutamyltranspeptidase family protein (EC 2.3.2.2), encoded by hpaz:K756_11830 or lic:LIC_11813.
- 2-Aminoglutaric acid + H+ + L-3-Cyanoalanine => gamma-Glutamyl-3-aminopropiononitrile + H2O + CO2 in the cytosol. Gamma Glutamyl Beta Aminopropiononitrile Amidohydrolase, encoded by hpaz:K756_11830 or lic:LIC_11813.
- 2-Dehydro-D-galactonate + NADP <=> 2,5-diketo-D-gluconate + NADPH + H+ in the cytosol. 2-dehydro-L-idonate:NADP+ 5-oxidoreductase (EC 1.1.1.274), encoded by amyy:YIM_39670.
- Monocarboxylic acid amide + H2O <=> NH3 + Carboxylic acid in the cytosol. Monocarboxylic acid amide amidohydrolase (EC 3.5.1.4), encoded by fbt:D770_25305 or lic:LIC_12392 or lagg:B0E33_10030.
- 2-Glyceride + H2O <=> Carboxylic acid + H+ + Glycerol in the cytosol. 2-Acylglycerol Acylhydrolase (EC 3.1.1.23), encoded by pset:THL1_3734.
- 2 Reducedferredoxin + 2 H+ <=> 2 Oxidizedferredoxin + H2 in the cytosol. (FeFe)-hydrogenase (EC 1.12.7.2, 1.12.99.-), encoded by thg:TCELL_1277 or tsc:TSC_c14200 or emi:Emin_1130 or hala:Hrd1104_02780 or nth:Nther_0884 or barc:AOA65_1904.
- 7 H+ + Selenite + 6 Reducedferredoxin <=> 3 H2O + Selenide + 6 Oxidizedferredoxin in the cytosol. Hydrogen-sulfide:ferredoxin oxidoreductase (EC 1.8.7.1), encoded by lil:LA_4216.
- 3 H2O + 3 NADPH + Selenide => 3 NADP + 10 H+ + Selenite in the cytosol. Hydrogen selenide:NADP+ oxidoreductase (EC 1.8.1.2), no gene assigned.
- Neurosporene + H2 => zeta-Carotene in the cytosol. Zeta Carotene Hydrogen Donor Oxygen Oxidoreductase, encoded by pof:GS400_07980.
- 5beta-Cholestane-3alpha,7alpha,26-triol + NAD <=> 3alpha,7alpha-Dihydroxy-5beta-cholestan-26-al + NADH + H+ in the cytosol. rxn03282 (EC 1.1.1.1), encoded by lil:LA_2361 or lic:LIC_11586 or lic:LIC_11357 or tpe:Tpen_1516 or lil:LA_0325 or bxe:Bxe_C1266.
- H2O + NAD + 3alpha,7alpha-Dihydroxy-5beta-cholestan-26-al <=> 3alpha,7alpha-Dihydroxy-5beta-cholestanate + NADH + 2 H+ in the cytosol. 3alpha,7alpha-Dihydroxy-5beta-cholestan-26-al:NAD+ oxidoreductase (EC 1.2.1.3), encoded by lil:LA_0869 or sld:T261_0279.
- Selenomethionine + H2O + ATP <=> Se-Adenosylselenomethionine + Phosphate + PPi + H+ in the cytosol. Atp:L-Selenomethione S-Adenosyltransferase (EC 2.5.1.6), encoded by lil:LA_2633.
- O2 + 4 H+ + 4 Cytochrome c2+ <=> 2 H2O + 4 Cytochrome c3+ in the cytosol. Cytochrome C Oxidase (EC 1.7.2.1, 1.9.3.1), encoded by lil:LA_0244 or hhy:Halhy_4875 or lic:LIC_10208 or lie:LIF_A0210.
- (R)-3-Hydroxyacyl-CoA <=> trans-2-Enoyl-CoA + H2O in the cytosol. (3R)-3-hydroxyacyl-CoA hydro-lyase (EC 4.2.1.119), encoded by htu:Htur_2338.
- 4a-Hydroxytetrahydrobiopterin <=> Dihydrobiopterin + H2O in the cytosol. 4a-hydroxytetrahydrobiopterin hydro-lyase (EC 4.2.1.96), encoded by lil:LB_335.
- tRNA containing cnm5s2U + H2O + O2 <=> Glyoxalate + tRNA containing 5-aminomethyl-2-thiouridine + H2O2 in the cytosol. tRNA containing 5-carboxymethylaminomethyl-2-thiouridine:oxygenoxidoreductase (EC 1.5.3.-), encoded by lis:LIL_10659.
- tRNA containing 5-aminomethyl-2-thiouridine + S-Adenosyl-L-methionine <=> tRNA containing 5-methylaminomethyl-2-thiouridylate + S-Adenosyl-homocysteine + H+ in the cytosol. S-adenosyl-L-methionine:tRNA 5-methylaminomethyl-2-thiouridinemethyltransferase (EC 2.1.1.61), encoded by lis:LIL_10659.
- N-Acyl-L-homoserine lactone + H2O <=> N-Acyl-L-homoserine + H+ in the cytosol. N-acyl-L-homoserine-lactone lactonohydrolase (EC 3.1.1.81), encoded by tav:G4V39_09295 or lic:LIC_10092.
- NAD + 4-(Phosphonooxy)-threonine => NADH + CO2 + 3-Amino-2-oxopropyl phosphate in the cytosol. 4-(phosphonooxy)threonine:NAD oxidoreductase (EC 1.1.1.262), encoded by lis:LIL_12910.
- Methanol + H2O2 => Formaldehyde + 2 H2O in the cytosol. Methanol Hydrogen Peroxide Oxidoreductase (EC 1.11.1.21, 1.11.1.6, 1.11.1.7), encoded by lil:LA_1859 or sauo:BV401_39280.
- D-Glucuronyl-N-acetyl-1,3-beta-D-galactosaminylproteoglycan + UDP-N-acetyl-D-galactosamine <=> N-Acetyl-beta-D-galactosaminyl-1,4-beta-D-glucuronyl-N-acetyl-1,3- beta-D-galactosaminylproteoglycan + UDP in the cytosol. Udp-N-Acetyl-D-Galactosamine:D-Glucuronyl-N-Acetyl-1,3-Beta-D-Galactosaminylproteoglycan Beta-1,4-N-Acetylgalactosaminyltransferase (EC 2.4.1.175), encoded by pul:NT08PM_0488 or this:HZT40_01845.
- D-Glc-beta-(1->4)-Glc-alpha-1-diphospho-ditrans,octacis-undecaprenol + GDP-mannose <=> D-Man-alpha-(1->3)-D-Glc-beta-(1->4)-D-Glc-alpha-1-diphospho-ditrans,octacis-undecaprenol + GDP in the cytosol. GDP-mannose:D-Glc-beta-(1->4)-Glc-alpha-1-diphospho-ditrans,octacis-undecaprenol 3-alpha-mannosyltransferase (EC 2.4.1.252), encoded by fes:HER31_17020.
- 2-Propyn-1-al + H2O + NAD <=> Propynoate + NADH + 2 H+ in the cytosol. 2-Propyn-1-al:NAD+ oxidoreductase (EC 1.2.1.3), encoded by lil:LA_0869 or sld:T261_0279.
- Vitamin K + NADH + H+ <=> Reduced Vitamin K + NAD in the cytosol. NADH:(quinone-acceptor) oxidoreductase (EC 1.6.5.2), encoded by pact:CA264_10595 or dat:HRM2_16600.
- D-GlcA-beta-(1->2)-D-Man-alpha-(1->3)-D-Glc-beta-(1->4)-D-Glc-alpha-1-diphospho-ditrans,octacis-undecaprenol + GDP-mannose <=> D-Man-beta-(1,4)- GlcA-beta-(1,2)-D-Man-alpha-(1,3)-D-Glc-beta-(1,4)-Glc-alpha-1-diphosphoundecaprenol + GDP in the cytosol. GDP-mannose:GlcA-beta-(1->2)-D-Man-alpha-(1->3)-D-Glc-beta-(1->4)-D-Glc-alpha-1-diphospho-ditrans,octacis-undecaprenol 4-beta-mannosyltransferase (EC 2.4.1.251), encoded by mik:FOE78_04005.
- Se-Adenosylselenohomocysteine + H2O <=> Selenohomocysteine + Adenosine in the cytosol. Se-Adenosylselenohomocysteine hydrolase (EC 3.3.1.1), encoded by lil:LB_106.
- ATP + N-Acetyl-beta-D-glucosamine <=> 2-acetamido-2-deoxy-1-O-phosphonato-alpha-D-glucopyranose + ADP + H+ in the cytosol. ATP:N-acetyl-D-glucosamine 1-phosphotransferase (EC 2.7.1.162), encoded by abaw:D5400_02450 or bsto:C0V70_18545.
- kdo2-lipid a + Undecaprenyl phosphate alpha-L-Ara4N <=> alpha-Kdo-(2->4)-alpha-Kdo-(2->6)-[4-P-L-Ara4N]-lipid A + (2Z,6Z,10Z,14Z,18Z,22Z,26Z,30Z,34E,38E)-3,7,11,15,19,23,27,31,35,39,43-undecamethyltetratetraconta-2,6,10,14,18,22,26,30,34,38,42-undecaen-1-yl phosphate in the cytosol. 4-amino-4-deoxy-alpha-L-arabinopyranosyl ditrans,octacis-undecaprenyl phosphate:KDO2-lipid A 4-amino-4-deoxy-alpha-L-arabinopyranosyltransferase (EC 2.4.2.43), encoded by wgl:WIGMOR_0620.
- (2Z,6Z,10Z,14Z,18Z,22Z,26Z,30Z,34E,38E)-3,7,11,15,19,23,27,31,35,39,43-undecamethyltetratetraconta-2,6,10,14,18,22,26,30,34,38,42-undecaen-1-yl phosphate + UDP-glucose <=> alpha-D-Glucopyranosyl-diphospho-ditrans,octacis-undecaprenol + UMP in the cytosol. UDP-glucose:ditrans,octacis-undecaprenyl-phosphate glucose phosphotransferase (EC 2.7.8.31), encoded by psu:Psesu_2996 or hni:W911_04430 or agv:OJF2_64560.
- Lipid IV(A) + Undecaprenyl phosphate alpha-L-Ara4N <=> Lipid IIA + (2Z,6Z,10Z,14Z,18Z,22Z,26Z,30Z,34E,38E)-3,7,11,15,19,23,27,31,35,39,43-undecamethyltetratetraconta-2,6,10,14,18,22,26,30,34,38,42-undecaen-1-yl phosphate in the cytosol. Undecaprenyl Phosphate-Alpha-L-Ara4N Transferase (EC 2.4.2.43), encoded by wgl:WIGMOR_0620.
- kdo2-lipid iva + Undecaprenyl phosphate alpha-L-Ara4N <=> 4'-alpha-L-Ara4N-alpha-KDO-(2->4)-alpha-KDO-(2->6)-lipid IVA + (2Z,6Z,10Z,14Z,18Z,22Z,26Z,30Z,34E,38E)-3,7,11,15,19,23,27,31,35,39,43-undecamethyltetratetraconta-2,6,10,14,18,22,26,30,34,38,42-undecaen-1-yl phosphate in the cytosol. Undecaprenyl Phosphate-Alpha-L-Ara4N Transferase (EC 2.4.2.43), encoded by wgl:WIGMOR_0620.
- ATP + D-Fructose <=> ADP + H+ + D-fructose-6-phosphate in the cytosol. Fructokinase (EC 2.7.1.1, 2.7.1.4), encoded by bme:BMEI1779.
- H2O + 2 NAD + L-Histidinol <=> 2 NADH + 3 H+ + L-Histidine in the cytosol. Histidinol dehydrogenase (EC 1.1.1.23), encoded by lil:LA_2515.
- tRNA uridine + C15812 + ATP <=> tRNA containing s2U + C15811 + PPi + AMP in the cytosol. [enzyme]-S-sulfanylcysteine:tRNA-uridine sulfurtransferase(ATP-hydrolysing) (EC 2.8.1.4), encoded by lil:LA_1487.
- S-(3-Methylbutanoyl)-dihydrolipoamide + CoA <=> Dihydrolipoamide + Isovaleryl-CoA in the cytosol. Dihydrolipoyllysine-Residue (2-Methylpropanoyl)Transferase, Isovaleryl-Coa Forming (EC 2.3.1.168), encoded by efv:CHH26_09260.
- Dihydrolipoamide + NAD <=> NADH + H+ + Lipoamide in the cytosol. Dihydrolipoamide Dehydrogenase (EC 1.8.1.4), encoded by lil:LA_2115 or lil:LA_2886 or lil:LA_1223.
- H+ + 3-Methyl-2-oxobutanoate + Lipoamide => CO2 + S-(2-Methylpropionyl)-dihydrolipoamide in the cytosol. 3-Methyl-2-Oxobutanoate:Lipoamide Oxidoreductase(Decarboxylating And Acceptor-2-Methylpropanoylating) (EC 1.2.4.4), encoded by stq:Spith_2022.
- 2-Oxo-3-methylvalerate + H+ + Lipoamide <=> CO2 + S-(2-Methylbutanoyl)-dihydrolipoamide in the cytosol. 2-oxoisovalerate dehydrogenase, putative / 3-methyl-2-oxobutanoate dehydrogenase, putative / branched-chain alpha-keto acid dehydrogenase E1 alpha subunit, putative (EC 1.2.4.4), encoded by stq:Spith_2022.
- S-(2-Methylbutanoyl)-dihydrolipoamide + CoA <=> 2-Methylbutyryl-CoA + Dihydrolipoamide in the cytosol. Dihydrolipoyllysine-Residue (2-Methylpropanoyl)Transferase, 2-Methylbutanoyl-Coa Forming (EC 2.3.1.168), encoded by efv:CHH26_09260.
- Ethanol + Q <=> Acetaldehyde + QH2 in the cytosol. ethanol:quinone oxidoreductase (EC 1.1.5.5), encoded by izh:FEM41_11950.
- H2O + 1,3-Bisphospho-D-glycerate => Phosphate + H+ + 3-Phosphoglycerate in the cytosol. Acylphosphatase (EC 3.6.1.7), encoded by lil:LA_3975.
- Carboxyphosphonoenolpyruvate + H+ <=> (Hydroxyphosphinyl)pyruvate + CO2 in the cytosol. 1-Carboxyvinyl carboxyphosphonate phosphorylmutase (decarboxylating) (EC 2.7.8.23), encoded by ag:CAA48139.
- Cyanoglycoside + H2O <=> Cyanohydrin + D-Glucose in the cytosol. Cyanoglycoside glucohydrolase (EC 3.2.1.21), encoded by lxy:O159_27230.
- 2 S + S-Adenosyl-L-methionine + Protein N6-(octanoyl)lysine <=> L-Methionine + H+ + 5'-Deoxyadenosine + Protein N6-(lipoyl)lysine in the cytosol. Protein N6 Octanoyl Lysine Sulfur Sulfurtransferase, encoded by lic:LIC_11646.
- ATP + H2CO3 + Holo-[carboxylase] <=> Carboxybiotin-carboxyl-carrier protein + ADP + Phosphate + H+ in the cytosol. biotin carboxylase (EC 6.3.4.14), encoded by asip:AQUSIP_19940.
- H2O + NAD + UDP-glucose => NADH + 4 H+ + UDPglucuronate in the cytosol. Udp Glucose Nad 6 Oxidoreductase, encoded by lil:LA_1459.
- N-Acetyl-beta-D-galactosaminyl-(1->4)-beta-D- glucuronosylproteoglycan + UDPglucuronate <=> beta-D-Glucuronosyl-(1->3)-N-acetyl-beta-D-galactosaminyl-(1->4)- beta-D-glucuronosylproteoglycan + UDP in the cytosol. Alpha-D-Glucuronate:N-Acetyl-Beta-D-Galactosaminyl-(1->4)-Beta-D-Glucuronosyl-Proteoglycan 3-Beta-Glucuronosyltransferase (EC 2.4.1.226), encoded by pul:NT08PM_0488 or this:HZT40_01845.
- H2O + AIR => 2 Formate + 4 H+ + 4-Amino-5-phosphomethyl-2-methylpyrimidine in the cytosol. 4-amino-2-methyl-5-phosphomethylpyrimidine synthetase, no gene assigned.
- 2 NADPH + 3 H+ + Malonyl-CoA + Palmitoyl-CoA => H2O + 2 NADP + CoA + CO2 + strcoa in the cytosol. fatty-acyl-CoA synthase (n-C18:0CoA), no gene assigned.
- H+ + strcoa + 1-octadecanoyl-sn-glycerol 3-phosphate => CoA + 1,2-dioctadecanoyl-sn-glycerol 3-phosphate in the cytosol. stearoyl-1-acylglycerol-3-phosphate O-acyltransferase (EC 2.3.1.51), no gene assigned.
- 1,2-dioctadecanoyl-sn-glycerol 3-phosphate + CTP => PPi + H+ + CDP-1,2-dioctadecanoylglycerol in the cytosol. CDP-diacylglycerol synthetase (n-C18:0) (EC 2.7.7.41), no gene assigned.
- CDP-1,2-dioctadecanoylglycerol + Glycerol-3-phosphate => Phosphatidylglycerophosphate dioctadecanoyl + CMP in the cytosol. Phosphatidylglycerol synthase (n-C18:0) (EC 2.7.8.5), no gene assigned.
- H2O + Phosphatidylglycerophosphate dioctadecanoyl => Phosphate + H+ + Phosphatidylglycerol dioctadecanoyl in the cytosol. phosphatidylglycerol phosphate phosphatase (n-C18:0) (EC 3.1.3.27), no gene assigned.
- 0.005 Phosphatidylglycerophosphate ditetradecanoyl + 0.005 Phosphatidylglycerophosphate dihexadecanoyl + 0.005 Phosphatidylglycerol dioctadecanoyl + 0.005 Diglucosyl-1,2 dimyristoylglycerol + 0.005 Monoglucosyl-1,2 dimyristoylglycerol + 0.005 Diglucosyl-1,2 dipalmitoylglycerol + 0.005 Monoglucosyl-1,2 dipalmitoylglycerol => Lipid in the cytosol. Lipid composition, no gene assigned.
- 0.005 Mn2+ + 0.005 Na+ + 0.005 BIOT + 0.005 PAN + 0.005 Pyridoxol + 0.005 Folate + 0.005 Nicotinamide + 0.005 ABEE + 0.005 Riboflavin + 0.005 Thiamin + 0.005 Co2+ + 0.005 Mg + 0.005 Ca2+ + 0.005 Fe2+ + 0.005 K+ + 0.005 Cl- + 0.005 Acetyl-CoA + 0.0005 CoA + 0.0005 FAD + 0.005 NAD + 0.005 NADH + 0.005 NADP + 0.005 NADPH + 0.005 ATP + 0.005 ADP + 0.5 Phosphate + 0.005 PPi + 0.005 GTP + 0.005 GDP => Cofactor Pool in the cytosol. Cofactor Pool, no gene assigned.
- ATP + NH3 + L-Aspartate => L-Asparagine + ADP + Phosphate + H+ in the cytosol. L-Aspartate:ammonia ligase (ADP-forming) (EC 6.3.1.4), no gene assigned.
- Glycerol-3-phosphate + Myristoyl-ACP => ACP + 1-tetradecanoyl-sn-glycerol 3-phosphate in the cytosol. glycerol-3-phosphate acyltransferase (C14:0) (EC 2.3.1.15), no gene assigned.
- 1-tetradecanoyl-sn-glycerol 3-phosphate + H+ + Myristoyl-ACP => 1,2-ditetradecanoyl-sn-glycerol 3-phosphate + ACP in the cytosol. 1-tetradecanoyl-sn-glycerol 3-phosphate O-acyltransferase (n-C14:0) (EC 2.3.1.51), no gene assigned.
- CTP + 1,2-ditetradecanoyl-sn-glycerol 3-phosphate => PPi + H+ + CDP-1,2-ditetradecanoylglycerol in the cytosol. CDP-diacylglycerol synthetase (n-C14:0) (EC 2.7.7.41), no gene assigned.
- CDP-1,2-ditetradecanoylglycerol + Glycerol-3-phosphate => CMP + Phosphatidylglycerophosphate ditetradecanoyl in the cytosol. Phosphatidylglycerol synthase (n-C14:0) (EC 2.7.8.5), no gene assigned.
- H2O + 1,2-ditetradecanoyl-sn-glycerol 3-phosphate => Phosphate + H+ + 1,2-Diacyl-sn-glycerol ditetradecanoyl in the cytosol. Phosphatidate phosphatase (n-C14:0) (EC 3.1.3.4), no gene assigned.
- 1,2-Diacyl-sn-glycerol ditetradecanoyl + UDP-glucose => UDP + Monoglucosyl-1,2 dimyristoylglycerol in the cytosol. myristoyl-UDP-glucosyltransferase (monoglucosyl), no gene assigned.
- UDP-glucose + Monoglucosyl-1,2 dimyristoylglycerol => UDP + Diglucosyl-1,2 dimyristoylglycerol in the cytosol. myristoyl-UDP-glucosyltransferase (diglucosyl), no gene assigned.
- dATP + 0.5 dCTP + TTP + 0.5 dGTP + 4 ATP + H2O => DNA replication + 4 ADP + 4 Phosphate + PPi in the cytosol. DNA replication, no gene assigned.
- H+ + Glycerol-3-phosphate + Palmitoyl-CoA => 1-hexadecanoyl-sn-glycerol 3-phosphate + CoA in the cytosol. Glycerol-3-Phosphate: Acyl-Coa Acyltransferase (16:0) (EC 2.3.1.15), no gene assigned.
- Palmitoyl-CoA + 1-hexadecanoyl-sn-glycerol 3-phosphate => CoA + 1,2-dihexadecanoyl-sn-glycerol 3-phosphate in the cytosol. palmitoyl-1-acylglycerol-3-phosphate O-acyltransferase (EC 2.3.1.51), no gene assigned.
- 1,2-dihexadecanoyl-sn-glycerol 3-phosphate + H2O => Phosphate + H+ + 1,2-Diacyl-sn-glycerol dihexadecanoyl in the cytosol. Phosphatidate phosphatase (n-C16:0) (EC 3.1.3.4), no gene assigned.
- 1,2-Diacyl-sn-glycerol dihexadecanoyl + UDP-glucose => UDP + Monoglucosyl-1,2 dipalmitoylglycerol in the cytosol. palmitoyl-UDP-glucosyltransferase (monoglucosyl), no gene assigned.
- Monoglucosyl-1,2 dipalmitoylglycerol + UDP-glucose => Diglucosyl-1,2 dipalmitoylglycerol + UDP in the cytosol. palmitoyl-UDP-glucosyltransferase (diglucosyl), no gene assigned.
- CTP + 1,2-dihexadecanoyl-sn-glycerol 3-phosphate => PPi + H+ + CDP-1,2-dihexadecanoylglycerol in the cytosol. CDP-diacylglycerol synthetase (n-C16:0) (EC 2.7.7.41), no gene assigned.
- CDP-1,2-dihexadecanoylglycerol + Glycerol-3-phosphate => CMP + Phosphatidylglycerophosphate dihexadecanoyl in the cytosol. Phosphatidylglycerol synthase (n-C16:0) (EC 2.7.8.5), no gene assigned.
- PPi + L-Serine => Phosphate + H+ + phosphoserine in the cytosol. Diphosphate:L-Serine O-Phosphotransferase (EC 2.7.1.80), no gene assigned.
- NADPH + 3 O2 + 2 L-Arginine => 2 H2O + NADP + H+ + 2 Citrulline + 2 NO in the cytosol. L-Arginine,NADPH:oxygen oxidoreductase (nitric-oxide-forming) (EC 1.14.13.39), no gene assigned.
- 0.5 CTP + 0.5 UTP + 2 ATP + 0.5 GTP + H2O => RNA transcription + 2 ADP + 2 Phosphate + PPi in the cytosol. RNA transcription, no gene assigned.

Genes: lil:LB_327, hyf:DTO96_101282, cpo:COPRO5265_1143, roc:HF520_02550, lie:LIF_A0392, lil:LA_2200, lic:LIC_10739, lys:LBYS11_15145, tfr:BR63_15455, lil:LA_3948, lis:LIL_12325, lil:LA_4261, fcr:HYN56_01755, trb:HB776_07385, mym:A176_004709, azc:AZC_0928, aol:S58_11700, tmo:TMO_0687, nmv:NITMOv2_0338, tjr:TherJR_1765, dsf:UWK_03168, tph:TPChic_0981, mthr:MSTHT_0740, pdx:Psed_6431, ppd:Ppro_1380, ppsc:EHS13_33865, dwd:DSCW_34400, acy:Anacy_4400, afw:Anae109_2257, slac:SKTS_23530, scl:sce1764, pace:A6070_09145, acp:A2cp1_2585, psyh:D0S48_12660, des:DSOUD_1479, sua:Saut_0637, mpy:Mpsy_1340, amyy:YIM_28115, dms:E8L03_02300, mmet:MCMEM_0128, csq:CSCA_1240, paco:AACT_2886, gsb:GSUB_11755, ccz:CCALI_01052, cale:FDN13_13375, gba:J421_2715, synp:Syn7502_00472, tkm:TK90_0100, dto:TOL2_C38020, awa:AA650_14330, mbu:Mbur_1899, mbu:Mbur_2108, csn:Cyast_1025, samy:DB32_003169, kst:KSMBR1_1896, lil:LA_2010, lil:LA_2009, lil:LA_3095, psf:PSE_3210, lbi:LEPBI_I2850, bba:Bd1820, fmo:C4N19_00565, sth:STH1805, lis:LIL_12491, kst:KSMBR1_2007, dat:HRM2_10850, psu:Psesu_2996, hni:W911_04430, agv:OJF2_64560, lil:LA_3086, lkm:EFP84_19320, lil:LA_2062, lil:LA_2097, lil:LA_1719, sye:Syncc9902_0114, hadh:FRZ61_40400, tvi:Thivi_0880, mthd:A3224_11795, lje:BUE77_07795, pof:GS400_07980, hpaz:K756_11830, lic:LIC_11813, amyy:YIM_39670, fbt:D770_25305, lic:LIC_12392, lagg:B0E33_10030, pset:THL1_3734, thg:TCELL_1277, tsc:TSC_c14200, emi:Emin_1130, hala:Hrd1104_02780, nth:Nther_0884, barc:AOA65_1904, lil:LA_2361, lic:LIC_11586, lic:LIC_11357, tpe:Tpen_1516, lil:LA_0325, bxe:Bxe_C1266, lil:LA_2633, lil:LA_0244, hhy:Halhy_4875, lic:LIC_10208, lie:LIF_A0210, lil:LA_2569, lic:LIC_12764, rub:GBA63_11955, lil:LA_2570, salh:HMF8227_02526, gxl:H845_1457, enf:AKI40_0896, mad:HP15_p187g91, scot:HBA18_16695, vas:GT360_09370, kor:AWR26_15100, lew:DAI21_21145, amac:MASE_09290, keu:S101446_00590, htu:Htur_2338, lil:LB_335, lil:LA_4216, lis:LIL_10659, lil:LA_0113, tav:G4V39_09295, lic:LIC_10092, lis:LIL_12910, lil:LA_1859, sauo:BV401_39280, pul:NT08PM_0488, this:HZT40_01845, fes:HER31_17020, lil:LA_0869, sld:T261_0279, lil:LA_2115, lil:LA_2886, lil:LA_1223, pact:CA264_10595, dat:HRM2_16600, mik:FOE78_04005, lil:LB_106, ppse:BN5_0692, abaw:D5400_02450, bsto:C0V70_18545, wgl:WIGMOR_0620, bme:BMEI1779, lil:LA_2515, lil:LA_2841, lil:LA_1487, efv:CHH26_09260, izh:FEM41_11950, lil:LA_3975, ag:CAA48139, lxy:O159_27230, lic:LIC_11646, asip:AQUSIP_19940, lil:LA_1459, stq:Spith_2022